MapMan bin: Cell cycle organisation > cell cycle control > cyclin-dependent regulation > cyclin activities > cyclin (CYL1)
Species: Calamus simplicifolius
Database: MapMan bin assignment (PLAZA 5.0)
Identifier: 13.1.1.1.10
Parent bin: Cell cycle organisation > cell cycle control > cyclin-dependent regulation > cyclin activities

Genes assigned to this bin (1):
- CALSI_Maker00021000
